Organism: Microbispora rosea. Proteins placed by automatic annotation (unreviewed entries).

Sub-pathway: 2-hydroxy-3-oxobutyl phosphate from D-ribulose 5-phosphate
Step 1 of 1: 3,4-dihydroxy-2-butanone-4-phosphate synthase (EC 4.1.99.12); GTP cyclohydrolase II (EC 3.5.4.25). Genes: ribBA (SAMN05421833_101326, A0A1N6RCB1)
  D-ribulose 5-phosphate = (2S)-2-hydroxy-3-oxobutyl phosphate + formate + H(+) [RHEA:18457]
  GTP + 4 H2O = 2,5-diamino-6-hydroxy-4-(5-phosphoribosylamino)-pyrimidine + formate + 2 phosphate + 3 H(+) [RHEA:23704]

Sub-pathway: 5-amino-6-(D-ribitylamino)uracil from GTP
Step 2 of 4: diaminohydroxyphosphoribosylaminopyrimidine deaminase (EC 3.5.4.26); 5-amino-6-(5-phosphoribosylamino)uracil reductase (EC 1.1.1.193). Genes: SAMN05421833_101323 (A0A1N6RC02)
  2,5-diamino-6-hydroxy-4-(5-phosphoribosylamino)-pyrimidine + H2O + H(+) = 5-amino-6-(5-phospho-D-ribosylamino)uracil + NH4(+) [RHEA:21868]
  5-amino-6-(5-phospho-D-ribitylamino)uracil + NADP(+) = 5-amino-6-(5-phospho-D-ribosylamino)uracil + NADPH + H(+) [RHEA:17845]

Sub-pathway: riboflavin from 2-hydroxy-3-oxobutyl phosphate and 5-amino-6-(D-ribitylamino)uracil
Step 1 of 2: 6,7-dimethyl-8-ribityllumazine synthase (EC 2.5.1.78). Genes: ribH (SAMN05421833_101327, A0A1N6RCD0)
  (2S)-2-hydroxy-3-oxobutyl phosphate + 5-amino-6-(D-ribitylamino)uracil = 6,7-dimethyl-8-(1-D-ribityl)lumazine + phosphate + 2 H2O + H(+) [RHEA:26152]

Pathway: riboflavin biosynthesis (cofactor biosynthesis) in Microbispora rosea.
